# Solute transport > carrier-mediated transport > DMT superfamily > NST-TPT group > nucleotide sugar transporter (URGT/UXT)

Organism: Marchantia polymorpha
Source: MapMan bin assignment (PLAZA 5.0)

Genes assigned to this bin (3):
- Mapoly0011s0147
- Mapoly0024s0134
- Mapoly0052s0010

Identifier: 24.2.1.1.3
Parent bin: Solute transport > carrier-mediated transport > DMT superfamily > NST-TPT group
